A KEGG organism pathway
Organism: Aspergillus fumigatus (Eukaryotes > Fungi > Ascomycetes > Eurotiomycetes)
Projected from a reference pathway through KEGG orthologs, so not all of it need apply to this organism.

[Reaction sequence 1]
1) GTP => (8S)-3',8-Cyclo-7,8-dihydroguanosine 5'-triphosphate. GTP + S-Adenosyl-L-methionine + Reduced acceptor <=> (8S)-3',8-Cyclo-7,8-dihydroguanosine 5'-triphosphate + 5'-Deoxyadenosine + L-Methionine + Acceptor (R09394, EC 4.1.99.22). Catalysed by GTP 3',8-cyclase: AFUA_1G16380.
2) (8S)-3',8-Cyclo-7,8-dihydroguanosine 5'-triphosphate => Precursor Z. (8S)-3',8-Cyclo-7,8-dihydroguanosine 5'-triphosphate + H2O <=> Precursor Z + Diphosphate (R11372, EC 4.6.1.17). Catalysed by cyclic pyranopterin monophosphate synthase: AFUA_1G16370.
3) Precursor Z => Molybdopterin. Precursor Z + 2 Thiocarboxy-[sulfur-carrier protein] <=> Molybdopterin + 2 Sulfur-carrier protein (R09395, EC 2.8.1.12). Catalysed by molybdopterin synthase catalytic subunit: AFUA_3G07370.
4) Molybdopterin => Adenylated molybdopterin. ATP + Molybdopterin <=> Diphosphate + Adenylated molybdopterin (R09726, EC 2.7.7.75). Catalysed by gephyrin: AFUA_2G15550.
5) Adenylated molybdopterin => Molybdoenzyme molybdenum cofactor. Adenylated molybdopterin + Molybdate <=> Molybdoenzyme molybdenum cofactor + AMP + H2O (R09735, EC 2.10.1.1). Catalysed by molybdopterin molybdotransferase: AFUA_3G15170; gephyrin: AFUA_2G15550.

[Reaction sequence 2 (genes listed for only part of it)]
1) GTP => Formamidopyrimidine nucleoside triphosphate. GTP + H2O <=> Formamidopyrimidine nucleoside triphosphate (R00428, EC 3.5.4.16). Catalysed by GTP cyclohydrolase IA: AFUA_3G13710, AFUA_5G03140.
2) Formamidopyrimidine nucleoside triphosphate => 2,5-Diaminopyrimidine nucleoside triphosphate. Formamidopyrimidine nucleoside triphosphate + H2O <=> 2,5-Diaminopyrimidine nucleoside triphosphate + Formate (R05046, EC 3.5.4.16). Catalysed by GTP cyclohydrolase IA: AFUA_3G13710, AFUA_5G03140.
3) 2,5-Diaminopyrimidine nucleoside triphosphate <=> 2,5-Diamino-6-(5'-triphosphoryl-3',4'-trihydroxy-2'-oxopentyl)-amino-4-oxopyrimidine (R05048, EC 3.5.4.16). Catalysed by GTP cyclohydrolase IA: AFUA_3G13710, AFUA_5G03140.
4) 2,5-Diamino-6-(5'-triphosphoryl-3',4'-trihydroxy-2'-oxopentyl)-amino-4-oxopyrimidine => 7,8-Dihydroneopterin 3'-triphosphate. 7,8-Dihydroneopterin 3'-triphosphate + H2O <=> 2,5-Diamino-6-(5'-triphosphoryl-3',4'-trihydroxy-2'-oxopentyl)-amino-4-oxopyrimidine (R04639, EC 3.5.4.16). Catalysed by GTP cyclohydrolase IA: AFUA_3G13710, AFUA_5G03140.
5) 7,8-Dihydroneopterin 3'-triphosphate => Dihydroneopterin phosphate. Reaction R04638. No gene is listed for this step.
6) Dihydroneopterin phosphate => 7,8-Dihydroneopterin. Reaction R04621. No gene is listed for this step.
Alternative to steps 5-6: 7,8-Dihydroneopterin 3'-triphosphate => 7,8-Dihydroneopterin. 7,8-Dihydroneopterin 3'-triphosphate + 3 H2O <=> 7,8-Dihydroneopterin + 3 Orthophosphate (R04620, EC 3.1.3.1). Catalysed by alkaline phosphatase: AFUA_2G03110; alkaline phosphatase D: AFUA_5G03860, AFUA_6G08710.
7) 7,8-Dihydroneopterin => 6-(Hydroxymethyl)-7,8-dihydropterin. Reaction R03504. No gene is listed for this step.
8) 6-(Hydroxymethyl)-7,8-dihydropterin => 6-Hydroxymethyl-7,8-dihydropterin diphosphate. ATP + 6-(Hydroxymethyl)-7,8-dihydropterin <=> AMP + 6-Hydroxymethyl-7,8-dihydropterin diphosphate (R03503, EC 2.7.6.3). Catalysed by 2-amino-4-hydroxy-6-hydroxymethyldihydropteridine diphosphokinase / dihydropteroate synthase: AFUA_2G09840.
9) From the product of step 7: 6-(Hydroxymethyl)-7,8-dihydropterin => Dihydropteroate. 6-(Hydroxymethyl)-7,8-dihydropterin + 4-Aminobenzoate <=> Dihydropteroate + H2O (R03066, EC 2.5.1.15). Catalysed by 2-amino-4-hydroxy-6-hydroxymethyldihydropteridine diphosphokinase / dihydropteroate synthase: AFUA_2G09840.
10) From the product of step 8: 6-Hydroxymethyl-7,8-dihydropterin diphosphate => Dihydropteroate. 6-Hydroxymethyl-7,8-dihydropterin diphosphate + 4-Aminobenzoate <=> Diphosphate + Dihydropteroate (R03067, EC 2.5.1.15). Catalysed by 2-amino-4-hydroxy-6-hydroxymethyldihydropteridine diphosphokinase / dihydropteroate synthase: AFUA_2G09840.
11) Dihydropteroate => Dihydrofolate. ATP + Dihydropteroate + L-Glutamate <=> ADP + Orthophosphate + Dihydrofolate (R02237, EC 6.3.2.12, 6.3.2.17). Catalysed by folylpolyglutamate synthase: AFUA_4G08060, AFUA_6G09440, AFUA_8G04160; dihydrofolate synthase: AFUA_4G06740.
12) Dihydrofolate <=> Tetrahydrofolate. Tetrahydrofolate + NAD+ <=> Dihydrofolate + NADH + H+ (R00936, EC 1.5.1.3). Catalysed by dihydrofolate reductase: AFUA_2G08890. Alternatively: Tetrahydrofolate + NADP+ <=> Dihydrofolate + NADPH + H+ (R00939, EC 1.5.1.3). Catalysed by dihydrofolate reductase: AFUA_2G08890.

[Further reactions]
GTP => 2,5-Diamino-6-(5-phospho-D-ribosylamino)pyrimidin-4(3H)-one. GTP + 4 H2O <=> Formate + 2,5-Diamino-6-(5-phospho-D-ribosylamino)pyrimidin-4(3H)-one + 2 Orthophosphate (R00425, EC 3.5.4.25). Catalysed by GTP cyclohydrolase II: AFUA_1G13300.
4-(beta-D-Ribofuranosyl)aniline 5'-phosphate + 6-Hydroxymethyl-7,8-dihydropterin diphosphate => N-[(7,8-Dihydropterin-6-yl)methyl]-4-(beta-D-ribofuranosyl)aniline 5'-phosphate. 6-Hydroxymethyl-7,8-dihydropterin diphosphate + 4-(beta-D-Ribofuranosyl)aniline 5'-phosphate <=> N-[(7,8-Dihydropterin-6-yl)methyl]-4-(beta-D-ribofuranosyl)aniline 5'-phosphate + Diphosphate (R10339, EC 2.5.1.105). Catalysed by 7,8-dihydropterin-6-yl-methyl-4-(beta-D-ribofuranosyl)aminobenzene 5'-phosphate synthase: AFUA_3G07630.
Dihydrofolate <=> Folate. Dihydrofolate + NAD+ <=> Folate + NADH + H+ (R02235, EC 1.5.1.3). Catalysed by dihydrofolate reductase: AFUA_2G08890.
Folate => Tetrahydrofolate. Tetrahydrofolate + 2 NAD+ <=> Folate + 2 NADH + 2 H+ (R00937, EC 1.5.1.3). Catalysed by dihydrofolate reductase: AFUA_2G08890.
Tetrahydrofolate <=> THF-L-glutamate. ATP + Tetrahydrofolate + L-Glutamate <=> ADP + Orthophosphate + THF-L-glutamate (R00942, EC 6.3.2.17). Catalysed by folylpolyglutamate synthase: AFUA_4G08060, AFUA_6G09440, AFUA_8G04160.
Folate => Tetrahydrofolate. Tetrahydrofolate + 2 NADP+ <=> Folate + 2 NADPH + 2 H+ (R00940, EC 1.5.1.3). Catalysed by dihydrofolate reductase: AFUA_2G08890.
Dihydrofolate <=> Folate. Dihydrofolate + NADP+ <=> Folate + NADPH + H+ (R02236, EC 1.5.1.3). Catalysed by dihydrofolate reductase: AFUA_2G08890.
4a-Hydroxytetrahydrobiopterin => Dihydrobiopterin. 4a-Hydroxytetrahydrobiopterin <=> Dihydrobiopterin + H2O (R04734, EC 4.2.1.96). Catalysed by 4a-hydroxytetrahydrobiopterin dehydratase: AFUA_2G12560.
7,8-Dihydrobiopterin => Tetrahydrobiopterin. Tetrahydrobiopterin + NADP+ <=> 7,8-Dihydrobiopterin + NADPH + H+ (R11765, EC 1.5.1.3). Catalysed by dihydrofolate reductase: AFUA_2G08890.
Molybdoenzyme molybdenum cofactor => Thio-molybdenum cofactor. Molybdoenzyme molybdenum cofactor + L-Cysteine + Reduced acceptor + H+ <=> Thio-molybdenum cofactor + L-Alanine + H2O + Acceptor (R11583, EC 2.8.1.9). Catalysed by molybdenum cofactor sulfurtransferase: AFUA_4G08990.
Chorismate => 4-Amino-4-deoxychorismate. Chorismate + L-Glutamine <=> 4-Amino-4-deoxychorismate + L-Glutamate (R01716, EC 2.6.1.85). Catalysed by para-aminobenzoate synthetase: AFUA_6G04820.
4-Amino-4-deoxychorismate => 4-Aminobenzoate. 4-Amino-4-deoxychorismate <=> 4-Aminobenzoate + Pyruvate (R05553, EC 4.1.3.38). Catalysed by 4-amino-4-deoxychorismate lyase: AFUA_2G01630, AFUA_2G01650.
THF-polyglutamate <=> THF-polyglutamate. ATP + THF-polyglutamate(n) + L-Glutamate <=> ADP + Orthophosphate + THF-polyglutamate(n+1) (R04241, EC 6.3.2.17). Catalysed by folylpolyglutamate synthase: AFUA_4G08060, AFUA_6G09440, AFUA_8G04160.

This pathway is Folate biosynthesis - Aspergillus fumigatus.
KEGG pathway afm00790
Class: Metabolism > Metabolism of cofactors and vitamins

[Modules complete in this genome]
Molybdenum cofactor biosynthesis, GTP => molybdenum cofactor (M00880)
